Choline degradation in Escherichia fergusonii ATCC 35469

Class: Amine and polyamine metabolism. Proteins placed by automatic annotation (unreviewed entries).

Member: choline trimethylamine-lyase (EC 4.3.99.4). Genes: cutC (EFER_1995, B7LTU5)
  choline = trimethylamine + acetaldehyde [RHEA:35095]
Member. Genes: cutD (EFER_1996, B7LTU6)
  glycyl-[protein] + reduced [flavodoxin] + S-adenosyl-L-methionine = glycin-2-yl radical-[protein] + semiquinone [flavodoxin] + 5'-deoxyadenosine + L-methionine + H(+) [RHEA:61976]
